Pathway: Biosynthesis of unsaturated fatty acids - Ornithinimicrobium ciconiae
KEGG pathway orz01040
Organism: Ornithinimicrobium ciconiae (Prokaryotes > Bacteria > Actinomycetota > Ornithinimicrobium)
Genes are placed on KEGG's reference pathway by orthology. The organism may not use every step.
Class: Metabolism > Lipid metabolism

[Reactions]
* (6Z,9Z,12Z,15Z,18Z,21Z)-Tetracosahexaenoyl-CoA => (2E,6Z,9Z,12Z,15Z,18Z,21Z)-Tetracosaheptaenoyl-CoA. (6Z,9Z,12Z,15Z,18Z,21Z)-Tetracosahexaenoyl-CoA + Oxygen <=> (2E,6Z,9Z,12Z,15Z,18Z,21Z)-Tetracosaheptaenoyl-CoA + Hydrogen peroxide (R07934, EC 1.3.3.6). Catalysed by acyl-CoA oxidase: FNH13_04855.
* (6Z,9Z,12Z,15Z,18Z)-Tetracosapentaenoyl-CoA => (2E,6Z,9Z,12Z,15Z,18Z)-Tetracosahexaenoyl-CoA. (6Z,9Z,12Z,15Z,18Z)-Tetracosapentaenoyl-CoA + Oxygen <=> (2E,6Z,9Z,12Z,15Z,18Z)-Tetracosahexaenoyl-CoA + Hydrogen peroxide (R07950, EC 1.3.3.6). Catalysed by acyl-CoA oxidase: FNH13_04855.
* Palmitoyl-CoA => Hexadecanoic acid. Palmitoyl-CoA + H2O <=> CoA + Hexadecanoic acid (R01274, EC 3.1.2.2, 3.1.2.20, 3.1.2.-). Catalysed by acyl-CoA thioesterase I: FNH13_16240; acyl-CoA thioesterase II: FNH13_14510.
